# Vwa1
Organism: Rattus norvegicus (translated from human by orthology)
Identifier: Q642A6
Protein name: von Willebrand factor A domain-containing protein 1

Regulation collected from pathway and interaction resources:
Signalling regulators without a cited paper, each activates Vwa1: Adamts13 [Wang]
A6JNT8 regulates transcription of Vwa1 [PAZAR; PMID 19505939]